Acarbose and validamycin biosynthesis - Amycolatopsis methanolica
KEGG pathway amq00525
Organism: Amycolatopsis methanolica (Prokaryotes > Bacteria > Actinomycetota > Amycolatopsis)
Projected from a reference pathway through KEGG orthologs, so not all of it need apply to this organism.
Class: Metabolism > Biosynthesis of other secondary metabolites

Reactions:
D-Glucose 1-phosphate => dTDP-glucose. dTTP + D-Glucose 1-phosphate <=> Diphosphate + dTDP-glucose (R02328, EC 2.7.7.24). Catalysed by glucose-1-phosphate thymidylyltransferase: rfbA (AMETH_0546).
dTDP-glucose => dTDP-4-oxo-6-deoxy-D-glucose. dTDP-glucose <=> dTDP-4-oxo-6-deoxy-D-glucose + H2O (R06513, EC 4.2.1.46). Catalysed by dTDP-glucose 4,6-dehydratase: rfbB (AMETH_0916), rfbB (AMETH_2573).

Compounds on the reference map, across all species:
D-Glucose 1-phosphate; dTDP-glucose; dTDP-4-amino-4,6-dideoxy-D-glucose; Acarbose; dTDP-4-oxo-6-deoxy-D-glucose; Validamycin A; 2-epi-5-epi-Valiolone; 2-epi-5-epi-Valiolone 7-phosphate; 5-epi-Valiolone 7-phosphate; 5-epi-Valiolone; 2-Keto-5-epi-valiolone; Valienone; Valienone 7-phosphate; Salbostatin; Cetoniacytone A; Validoxylamine A; alpha-D-Sedoheptulopyranose 7-phosphate; Acarbose 7IV-phosphate; 5-epi-Valiolol 7-phosphate; 1-epi-Valienol 7-phosphate; 1,7-Diphospho-1-epi-valienol; NDP-1-epi-valienol 7-phosphate; dTDP-acarviose-7-phosphate; 1-epi-Valienol 1-phosphate; NDP-1-epi-valienol; Salbostatin 6'-phosphate; Validamine 7-phosphate; Validone 7-phosphate; Validoxylamine A 7'-phosphate; 2-Amino-5-epi-valiolone; 2-Aminovalienone; Cetoniacytone B; Validamycin B; Valienol 1-phosphate; GDP-valienol; Valienol 7-phosphate

Related pathways:
Pentose phosphate pathway; Amino sugar and nucleotide sugar metabolism
